Organism: Marinobacter fuscus. Proteins placed by automatic annotation (unreviewed entries).

Sub-pathway: 2-hydroxy-3-oxobutyl phosphate from D-ribulose 5-phosphate
Step 1 of 1: 3,4-dihydroxy-2-butanone-4-phosphate synthase (EC 4.1.99.12). Genes: ribB (C7H09_12820, A0A2T1K8I9)
  D-ribulose 5-phosphate = (2S)-2-hydroxy-3-oxobutyl phosphate + formate + H(+) [RHEA:18457]

Sub-pathway: 5-amino-6-(D-ribitylamino)uracil from GTP
Step 1 of 4: GTP cyclohydrolase II (EC 3.5.4.25). Genes: ribA (C7H09_06100, A0A2T1KK50)
  GTP + 4 H2O = 2,5-diamino-6-hydroxy-4-(5-phosphoribosylamino)-pyrimidine + formate + 2 phosphate + 3 H(+) [RHEA:23704]
Step 2 of 4: diaminohydroxyphosphoribosylaminopyrimidine deaminase (EC 3.5.4.26); 5-amino-6-(5-phosphoribosylamino)uracil reductase (EC 1.1.1.193). Genes: ribD (C7H09_12815, A0A2T1K6R7)
  2,5-diamino-6-hydroxy-4-(5-phosphoribosylamino)-pyrimidine + H2O + H(+) = 5-amino-6-(5-phospho-D-ribosylamino)uracil + NH4(+) [RHEA:21868]
  5-amino-6-(5-phospho-D-ribitylamino)uracil + NADP(+) = 5-amino-6-(5-phospho-D-ribosylamino)uracil + NADPH + H(+) [RHEA:17845]

Sub-pathway: riboflavin from 2-hydroxy-3-oxobutyl phosphate and 5-amino-6-(D-ribitylamino)uracil
Step 1 of 2: 6,7-dimethyl-8-ribityllumazine synthase (EC 2.5.1.78). Genes: ribH (C7H09_12825, A0A2T1K7W8)
  (2S)-2-hydroxy-3-oxobutyl phosphate + 5-amino-6-(D-ribitylamino)uracil = 6,7-dimethyl-8-(1-D-ribityl)lumazine + phosphate + 2 H2O + H(+) [RHEA:26152]

Pathway: riboflavin biosynthesis (cofactor biosynthesis) in Marinobacter fuscus.
